Pathway: Galactose metabolism - Mycobacterium hainanense
KEGG pathway mhaf00052
Organism: Mycobacterium hainanense (Prokaryotes > Bacteria > Actinomycetota > Mycobacterium)
Projected from a reference pathway through KEGG orthologs, so not all of it need apply to this organism.
Only part of this genome's gene assignments is listed here.
Class: Metabolism > Carbohydrate metabolism

Reactions
- D-Glucose 1-phosphate <=> UDP-glucose. UTP + D-Glucose 1-phosphate <=> Diphosphate + UDP-glucose (R00289, EC 2.7.7.9). Catalysed by UTP--glucose-1-phosphate uridylyltransferase: ACEL92_05750.
- D-Glucose 1-phosphate <=> alpha-D-Glucose 6-phosphate (R00959, EC 5.4.2.2). Catalysed by phosphoglucomutase: pgm (ACEL92_19960).
